Sucrose metabolism in Propioniciclava flava

Class: Glycan biosynthesis. Proteins placed by automatic annotation (unreviewed entries).

Other members. Genes: C1706_07320 (A0A4Q2EIN0)
